Organism: Ancylomarina subtilis. Proteins placed by automatic annotation (unreviewed entries).

Sub-pathway: CMP-3-deoxy-D-manno-octulosonate from 3-deoxy-D-manno-octulosonate and CTP
Step 1 of 1: 3-deoxy-manno-octulosonate cytidylyltransferase (EC 2.7.7.38). Genes: kdsB (EV201_3194, A0A4V2FRS6)
  3-deoxy-alpha-D-manno-oct-2-ulosonate + CTP = CMP-3-deoxy-beta-D-manno-octulosonate + diphosphate [RHEA:23448]

Pathway: CMP-3-deoxy-D-manno-octulosonate biosynthesis (nucleotide-sugar biosynthesis) in Ancylomarina subtilis.
